Organism: Rhodanobacter fulvus Jip2. Proteins placed by automatic annotation (unreviewed entries).

Member: thymidylate synthase (EC 2.1.1.45). Genes: thyA (UU9_01599, I4VZF6)
  dUMP + (6R)-5,10-methylene-5,6,7,8-tetrahydrofolate = 7,8-dihydrofolate + dTMP [RHEA:12104]

Pathway: dTTP biosynthesis (pyrimidine metabolism) in Rhodanobacter fulvus Jip2.
